DTDP-L-rhamnose biosynthesis in Sporolactobacillus shoreae

Class: Carbohydrate biosynthesis. Proteins placed by automatic annotation (unreviewed entries).

Member: dTDP-4-dehydrorhamnose 3,5-epimerase (EC 5.1.3.13). Genes: rfbC (E4665_02395, A0A4Z0GU73)
  dTDP-4-dehydro-6-deoxy-alpha-D-glucose = dTDP-4-dehydro-beta-L-rhamnose [RHEA:16969]
Other members. Genes: rfbD (E4665_02405, A0A4Z0GR50)
